Organism: Myotis myotis. Proteins placed by automatic annotation (unreviewed entries).

Member: triacylglycerol lipase (EC 3.1.1.3); hormone-sensitive lipase (EC 3.1.1.79). Genes: mMyoMyo1_007740 (A0A7J7SBK8)
  a triacylglycerol + H2O = a diacylglycerol + a fatty acid + H(+) [RHEA:12044]
  1-(9Z-octadecenoyl)-glycerol + H2O = glycerol + (9Z)-octadecenoate + H(+) [RHEA:38487]
  1,2,3-tri-(9Z-octadecenoyl)-glycerol + H2O = di-(9Z)-octadecenoylglycerol + (9Z)-octadecenoate + H(+) [RHEA:38575]
  1,2-di-(9Z-octadecenoyl)-glycerol + (9Z)-octadecenoate + H(+) = 1,2,3-tri-(9Z-octadecenoyl)-glycerol + H2O [RHEA:38379]
  2-(9Z-octadecenoyl)-glycerol + H2O = glycerol + (9Z)-octadecenoate + H(+) [RHEA:38491]
  2-(5Z,8Z,11Z,14Z-eicosatetraenoyl)-glycerol + H2O = glycerol + (5Z,8Z,11Z,14Z)-eicosatetraenoate + H(+) [RHEA:26132]
  1-O-hexadecyl-2-acetyl-sn-glycerol + H2O = 1-O-hexadecyl-sn-glycerol + acetate + H(+) [RHEA:38563]
  all-trans-retinyl hexadecanoate + H2O = all-trans-retinol + hexadecanoate + H(+) [RHEA:13933]
  a diacylglycerol + H2O = a monoacylglycerol + a fatty acid + H(+) [RHEA:32731]
  1,2-di-(9Z-octadecenoyl)-glycerol + H2O = (9Z-octadecenoyl)-glycerol + (9Z)-octadecenoate + H(+) [RHEA:38455]
  2,3-di-(9Z)-octadecenoyl-sn-glycerol + H2O = 2-(9Z-octadecenoyl)-glycerol + (9Z)-octadecenoate + H(+) [RHEA:38383]
  1,2-di-(9Z-octadecenoyl)-glycerol + H2O = 2-(9Z-octadecenoyl)-glycerol + (9Z)-octadecenoate + H(+) [RHEA:38659]
  1,3-di-(9Z-octadecenoyl)-glycerol + H2O = 1-(9Z-octadecenoyl)-glycerol + (9Z)-octadecenoate + H(+) [RHEA:39939]
  1,2-di-(9Z-octadecenoyl)-sn-glycerol + H2O = (9Z-octadecenoyl)-glycerol + (9Z)-octadecenoate + H(+) [RHEA:39935]
  cholesteryl (9Z-octadecenoate) + H2O = cholesterol + (9Z)-octadecenoate + H(+) [RHEA:33875]
  a monoacylglycerol + H2O = glycerol + a fatty acid + H(+) [RHEA:15245]
Member: triacylglycerol lipase (EC 3.1.1.3); hormone-sensitive lipase (EC 3.1.1.79). Genes: mMyoMyo1_007740 (A0A7J7SBX8)
  a triacylglycerol + H2O = a diacylglycerol + a fatty acid + H(+) [RHEA:12044]
  1-(9Z-octadecenoyl)-glycerol + H2O = glycerol + (9Z)-octadecenoate + H(+) [RHEA:38487]
  1,2,3-tri-(9Z-octadecenoyl)-glycerol + H2O = di-(9Z)-octadecenoylglycerol + (9Z)-octadecenoate + H(+) [RHEA:38575]
  1,2-di-(9Z-octadecenoyl)-glycerol + (9Z)-octadecenoate + H(+) = 1,2,3-tri-(9Z-octadecenoyl)-glycerol + H2O [RHEA:38379]
  2-(9Z-octadecenoyl)-glycerol + H2O = glycerol + (9Z)-octadecenoate + H(+) [RHEA:38491]
  2-(5Z,8Z,11Z,14Z-eicosatetraenoyl)-glycerol + H2O = glycerol + (5Z,8Z,11Z,14Z)-eicosatetraenoate + H(+) [RHEA:26132]
  1-O-hexadecyl-2-acetyl-sn-glycerol + H2O = 1-O-hexadecyl-sn-glycerol + acetate + H(+) [RHEA:38563]
  a monoacylglycerol + H2O = glycerol + a fatty acid + H(+) [RHEA:15245]
  1,3-di-(9Z-octadecenoyl)-glycerol + H2O = 1-(9Z-octadecenoyl)-glycerol + (9Z)-octadecenoate + H(+) [RHEA:39939]
  2,3-di-(9Z)-octadecenoyl-sn-glycerol + H2O = 2-(9Z-octadecenoyl)-glycerol + (9Z)-octadecenoate + H(+) [RHEA:38383]
  1,2-di-(9Z-octadecenoyl)-glycerol + H2O = 2-(9Z-octadecenoyl)-glycerol + (9Z)-octadecenoate + H(+) [RHEA:38659]
  cholesteryl (9Z-octadecenoate) + H2O = cholesterol + (9Z)-octadecenoate + H(+) [RHEA:33875]
  all-trans-retinyl hexadecanoate + H2O = all-trans-retinol + hexadecanoate + H(+) [RHEA:13933]
  1,2-di-(9Z-octadecenoyl)-glycerol + H2O = (9Z-octadecenoyl)-glycerol + (9Z)-octadecenoate + H(+) [RHEA:38455]
  1,2-di-(9Z-octadecenoyl)-sn-glycerol + H2O = (9Z-octadecenoyl)-glycerol + (9Z)-octadecenoate + H(+) [RHEA:39935]
  a diacylglycerol + H2O = a monoacylglycerol + a fatty acid + H(+) [RHEA:32731]
Member: triacylglycerol lipase (EC 3.1.1.3); hormone-sensitive lipase (EC 3.1.1.79). Genes: mMyoMyo1_007740 (A0A7J7SCJ5)
  a triacylglycerol + H2O = a diacylglycerol + a fatty acid + H(+) [RHEA:12044]
  1-(9Z-octadecenoyl)-glycerol + H2O = glycerol + (9Z)-octadecenoate + H(+) [RHEA:38487]
  1,2,3-tri-(9Z-octadecenoyl)-glycerol + H2O = di-(9Z)-octadecenoylglycerol + (9Z)-octadecenoate + H(+) [RHEA:38575]
  2-(9Z-octadecenoyl)-glycerol + H2O = glycerol + (9Z)-octadecenoate + H(+) [RHEA:38491]
  1,2-di-(9Z-octadecenoyl)-glycerol + (9Z)-octadecenoate + H(+) = 1,2,3-tri-(9Z-octadecenoyl)-glycerol + H2O [RHEA:38379]
  2-(5Z,8Z,11Z,14Z-eicosatetraenoyl)-glycerol + H2O = glycerol + (5Z,8Z,11Z,14Z)-eicosatetraenoate + H(+) [RHEA:26132]
  a diacylglycerol + H2O = a monoacylglycerol + a fatty acid + H(+) [RHEA:32731]
  all-trans-retinyl hexadecanoate + H2O = all-trans-retinol + hexadecanoate + H(+) [RHEA:13933]
  1,2-di-(9Z-octadecenoyl)-glycerol + H2O = (9Z-octadecenoyl)-glycerol + (9Z)-octadecenoate + H(+) [RHEA:38455]
  1,2-di-(9Z-octadecenoyl)-sn-glycerol + H2O = (9Z-octadecenoyl)-glycerol + (9Z)-octadecenoate + H(+) [RHEA:39935]
  a monoacylglycerol + H2O = glycerol + a fatty acid + H(+) [RHEA:15245]
  1,3-di-(9Z-octadecenoyl)-glycerol + H2O = 1-(9Z-octadecenoyl)-glycerol + (9Z)-octadecenoate + H(+) [RHEA:39939]
  cholesteryl (9Z-octadecenoate) + H2O = cholesterol + (9Z)-octadecenoate + H(+) [RHEA:33875]
  2,3-di-(9Z)-octadecenoyl-sn-glycerol + H2O = 2-(9Z-octadecenoyl)-glycerol + (9Z)-octadecenoate + H(+) [RHEA:38383]
  1,2-di-(9Z-octadecenoyl)-glycerol + H2O = 2-(9Z-octadecenoyl)-glycerol + (9Z)-octadecenoate + H(+) [RHEA:38659]
  1-O-hexadecyl-2-acetyl-sn-glycerol + H2O = 1-O-hexadecyl-sn-glycerol + acetate + H(+) [RHEA:38563]
Member: triacylglycerol lipase (EC 3.1.1.3); hormone-sensitive lipase (EC 3.1.1.79). Genes: mMyoMyo1_007740 (A0A7J7SC04)
  a triacylglycerol + H2O = a diacylglycerol + a fatty acid + H(+) [RHEA:12044]
  1-(9Z-octadecenoyl)-glycerol + H2O = glycerol + (9Z)-octadecenoate + H(+) [RHEA:38487]
  1,2,3-tri-(9Z-octadecenoyl)-glycerol + H2O = di-(9Z)-octadecenoylglycerol + (9Z)-octadecenoate + H(+) [RHEA:38575]
  2-(9Z-octadecenoyl)-glycerol + H2O = glycerol + (9Z)-octadecenoate + H(+) [RHEA:38491]
  1,2-di-(9Z-octadecenoyl)-glycerol + (9Z)-octadecenoate + H(+) = 1,2,3-tri-(9Z-octadecenoyl)-glycerol + H2O [RHEA:38379]
  2-(5Z,8Z,11Z,14Z-eicosatetraenoyl)-glycerol + H2O = glycerol + (5Z,8Z,11Z,14Z)-eicosatetraenoate + H(+) [RHEA:26132]
  1,2-di-(9Z-octadecenoyl)-sn-glycerol + H2O = (9Z-octadecenoyl)-glycerol + (9Z)-octadecenoate + H(+) [RHEA:39935]
  a monoacylglycerol + H2O = glycerol + a fatty acid + H(+) [RHEA:15245]
  1,3-di-(9Z-octadecenoyl)-glycerol + H2O = 1-(9Z-octadecenoyl)-glycerol + (9Z)-octadecenoate + H(+) [RHEA:39939]
  all-trans-retinyl hexadecanoate + H2O = all-trans-retinol + hexadecanoate + H(+) [RHEA:13933]
  1,2-di-(9Z-octadecenoyl)-glycerol + H2O = (9Z-octadecenoyl)-glycerol + (9Z)-octadecenoate + H(+) [RHEA:38455]
  a diacylglycerol + H2O = a monoacylglycerol + a fatty acid + H(+) [RHEA:32731]
  2,3-di-(9Z)-octadecenoyl-sn-glycerol + H2O = 2-(9Z-octadecenoyl)-glycerol + (9Z)-octadecenoate + H(+) [RHEA:38383]
  1,2-di-(9Z-octadecenoyl)-glycerol + H2O = 2-(9Z-octadecenoyl)-glycerol + (9Z)-octadecenoate + H(+) [RHEA:38659]
  1-O-hexadecyl-2-acetyl-sn-glycerol + H2O = 1-O-hexadecyl-sn-glycerol + acetate + H(+) [RHEA:38563]
  cholesteryl (9Z-octadecenoate) + H2O = cholesterol + (9Z)-octadecenoate + H(+) [RHEA:33875]
Member: triacylglycerol lipase (EC 3.1.1.3); hormone-sensitive lipase (EC 3.1.1.79). Genes: mMyoMyo1_007740 (A0A7J7SBX6)
  a triacylglycerol + H2O = a diacylglycerol + a fatty acid + H(+) [RHEA:12044]
  1-(9Z-octadecenoyl)-glycerol + H2O = glycerol + (9Z)-octadecenoate + H(+) [RHEA:38487]
  1,2,3-tri-(9Z-octadecenoyl)-glycerol + H2O = di-(9Z)-octadecenoylglycerol + (9Z)-octadecenoate + H(+) [RHEA:38575]
  2-(9Z-octadecenoyl)-glycerol + H2O = glycerol + (9Z)-octadecenoate + H(+) [RHEA:38491]
  1,2-di-(9Z-octadecenoyl)-glycerol + (9Z)-octadecenoate + H(+) = 1,2,3-tri-(9Z-octadecenoyl)-glycerol + H2O [RHEA:38379]
  2-(5Z,8Z,11Z,14Z-eicosatetraenoyl)-glycerol + H2O = glycerol + (5Z,8Z,11Z,14Z)-eicosatetraenoate + H(+) [RHEA:26132]
  1,2-di-(9Z-octadecenoyl)-sn-glycerol + H2O = (9Z-octadecenoyl)-glycerol + (9Z)-octadecenoate + H(+) [RHEA:39935]
  1,3-di-(9Z-octadecenoyl)-glycerol + H2O = 1-(9Z-octadecenoyl)-glycerol + (9Z)-octadecenoate + H(+) [RHEA:39939]
  2,3-di-(9Z)-octadecenoyl-sn-glycerol + H2O = 2-(9Z-octadecenoyl)-glycerol + (9Z)-octadecenoate + H(+) [RHEA:38383]
  1,2-di-(9Z-octadecenoyl)-glycerol + H2O = 2-(9Z-octadecenoyl)-glycerol + (9Z)-octadecenoate + H(+) [RHEA:38659]
  1-O-hexadecyl-2-acetyl-sn-glycerol + H2O = 1-O-hexadecyl-sn-glycerol + acetate + H(+) [RHEA:38563]
  cholesteryl (9Z-octadecenoate) + H2O = cholesterol + (9Z)-octadecenoate + H(+) [RHEA:33875]
  all-trans-retinyl hexadecanoate + H2O = all-trans-retinol + hexadecanoate + H(+) [RHEA:13933]
  a diacylglycerol + H2O = a monoacylglycerol + a fatty acid + H(+) [RHEA:32731]
  a monoacylglycerol + H2O = glycerol + a fatty acid + H(+) [RHEA:15245]
  1,2-di-(9Z-octadecenoyl)-glycerol + H2O = (9Z-octadecenoyl)-glycerol + (9Z)-octadecenoate + H(+) [RHEA:38455]
Member: triacylglycerol lipase (EC 3.1.1.3); hormone-sensitive lipase (EC 3.1.1.79). Genes: mMyoMyo1_007740 (A0A7J7SCA9)
  a triacylglycerol + H2O = a diacylglycerol + a fatty acid + H(+) [RHEA:12044]
  1-(9Z-octadecenoyl)-glycerol + H2O = glycerol + (9Z)-octadecenoate + H(+) [RHEA:38487]
  1,2,3-tri-(9Z-octadecenoyl)-glycerol + H2O = di-(9Z)-octadecenoylglycerol + (9Z)-octadecenoate + H(+) [RHEA:38575]
  2-(9Z-octadecenoyl)-glycerol + H2O = glycerol + (9Z)-octadecenoate + H(+) [RHEA:38491]
  1,2-di-(9Z-octadecenoyl)-glycerol + (9Z)-octadecenoate + H(+) = 1,2,3-tri-(9Z-octadecenoyl)-glycerol + H2O [RHEA:38379]
  2-(5Z,8Z,11Z,14Z-eicosatetraenoyl)-glycerol + H2O = glycerol + (5Z,8Z,11Z,14Z)-eicosatetraenoate + H(+) [RHEA:26132]
  1,3-di-(9Z-octadecenoyl)-glycerol + H2O = 1-(9Z-octadecenoyl)-glycerol + (9Z)-octadecenoate + H(+) [RHEA:39939]
  a monoacylglycerol + H2O = glycerol + a fatty acid + H(+) [RHEA:15245]
  1,2-di-(9Z-octadecenoyl)-sn-glycerol + H2O = (9Z-octadecenoyl)-glycerol + (9Z)-octadecenoate + H(+) [RHEA:39935]
  1-O-hexadecyl-2-acetyl-sn-glycerol + H2O = 1-O-hexadecyl-sn-glycerol + acetate + H(+) [RHEA:38563]
  2,3-di-(9Z)-octadecenoyl-sn-glycerol + H2O = 2-(9Z-octadecenoyl)-glycerol + (9Z)-octadecenoate + H(+) [RHEA:38383]
  1,2-di-(9Z-octadecenoyl)-glycerol + H2O = 2-(9Z-octadecenoyl)-glycerol + (9Z)-octadecenoate + H(+) [RHEA:38659]
  cholesteryl (9Z-octadecenoate) + H2O = cholesterol + (9Z)-octadecenoate + H(+) [RHEA:33875]
  1,2-di-(9Z-octadecenoyl)-glycerol + H2O = (9Z-octadecenoyl)-glycerol + (9Z)-octadecenoate + H(+) [RHEA:38455]
  a diacylglycerol + H2O = a monoacylglycerol + a fatty acid + H(+) [RHEA:32731]
  all-trans-retinyl hexadecanoate + H2O = all-trans-retinol + hexadecanoate + H(+) [RHEA:13933]

Pathway: triacylglycerol degradation (glycerolipid metabolism) in Myotis myotis.
